MapMan bin: Phytohormone action > jasmonic acid > conjugation and degradation
Species: Solanum tuberosum
Database: MapMan bin assignment (Mercator4 v7, UniTato)
Identifier: 10.7.3
Parent bin: Phytohormone action > jasmonic acid
Child terms with annotated genes: Phytohormone action > jasmonic acid > conjugation and degradation > jasmonoyl-amino acid synthetase *(JAR1) (6); 10 > 7 > 3 > 2 (3); 10 > 7 > 3 > 3 (5); 10 > 7 > 3 > 4 (4); 10 > 7 > 3 > 5 (1)

Phytohormone action > jasmonic acid > conjugation and degradation > jasmonoyl-amino acid synthetase *(JAR1) (6):
Soltu.DM.01G034690, Soltu.DM.05G019950, Soltu.DM.10G005640, Soltu.DM.07G019250, Soltu.DM.10G005610, Soltu.DM.10G004380

10 > 7 > 3 > 2 (3):
- Soltu.DM.09G003320
- Soltu.DM.09G003330
- Soltu.DM.11G006200

10 > 7 > 3 > 3 (5):
Soltu.DM.02G034160, Soltu.DM.03G024680, Soltu.DM.03G024690, Soltu.DM.03G024660, Soltu.DM.03G024670

10 > 7 > 3 > 4 (4):
Soltu.DM.03G013090, Soltu.DM.10G019640, Soltu.DM.10G019650, Soltu.DM.10G022640

10 > 7 > 3 > 5 (1):
Soltu.DM.01G035830
